# APOA1
Organism: Canis lupus familiaris
Protein name: Apolipoprotein A-I

Receptors in cell-cell communication lists:
ABCA1: listed by ConnectomeDB2025; inferred from the human pair; PMID 12084722, 12511593, 22271762, 30458687
CUBN (Cubilin): listed by ConnectomeDB2025; inferred from the human pair; PMID 10371504
LDLR: listed by ConnectomeDB2025; inferred from the human pair; PMID 16150825
SCARB1: listed by ConnectomeDB2025; inferred from the human pair; PMID 38479648
TREM2: listed by ConnectomeDB2025; inferred from the human pair; PMID 27477018